L-methionine biosynthesis via de novo pathway in Segatella hominis

Class: Amino-acid biosynthesis. Proteins placed by automatic annotation (unreviewed entries).

Sub-pathway: L-homoserine from L-aspartate
Step 1 of 3: aspartate kinase (EC 2.7.2.4). Genes: EXN75_14185 (A0A4Y8V8C9)
  L-aspartate + ATP = 4-phospho-L-aspartate + ADP [RHEA:23776]
Step 1 of 3: aspartate kinase (EC 2.7.2.4); homoserine dehydrogenase (EC 1.1.1.3). Genes: thrA (EXN75_12455, A0A4Y8VE94)
  L-aspartate + ATP = 4-phospho-L-aspartate + ADP [RHEA:23776]
  L-homoserine + NAD(+) = L-aspartate 4-semialdehyde + NADH + H(+) [RHEA:15757]
  L-homoserine + NADP(+) = L-aspartate 4-semialdehyde + NADPH + H(+) [RHEA:15761]
Step 2 of 3: aspartate-semialdehyde dehydrogenase (EC 1.2.1.11). Genes: asd (EXN75_11940, A0A4Y8VB60)
  L-aspartate 4-semialdehyde + phosphate + NADP(+) = 4-phospho-L-aspartate + NADPH + H(+) [RHEA:24284]

Sub-pathway: L-methionine from L-homocysteine (MetH route)
Step 1 of 1: methionine synthase (EC 2.1.1.13). Genes: metH (EXN75_02680, A0A4Y8VTT6)
  (6S)-5-methyl-5,6,7,8-tetrahydrofolate + L-homocysteine = (6S)-5,6,7,8-tetrahydrofolate + L-methionine [RHEA:11172]

Sub-pathway: O-acetyl-L-homoserine from L-homoserine
Step 1 of 1: homoserine O-acetyltransferase (EC 2.3.1.31). Genes: metA (EXN75_03345, A0A4Y8VRW6)
  L-homoserine + acetyl-CoA = O-acetyl-L-homoserine + CoA [RHEA:13701]
